MapMan bin: Cell cycle organisation > germline development > male germ cell division > regulatory factor (DUO3)
Species: Acer truncatum
Database: MapMan bin assignment (PLAZA 5.0)
Identifier: 13.7.1.3
Parent bin: Cell cycle organisation > germline development > male germ cell division

Genes assigned to this bin (2):
- Atru.chr10.2227
- Atru.chr10.2228
